# Ubiquinone and other terpenoid-quinone biosynthesis - Actinomyces urogenitalis
KEGG pathway auo00130
Organism: Actinomyces urogenitalis (Prokaryotes > Bacteria > Actinomycetota > Actinomyces)
Projected from a reference pathway through KEGG orthologs, so not all of it need apply to this organism.
Only part of this genome's gene assignments is listed here.
Class: Metabolism > Metabolism of cofactors and vitamins

## Menaquinone biosynthesis, chorismate (+ polyprenyl-PP) => menaquinol (module M00116, partly present)
1) Chorismate <=> Isochorismate (R01717, EC 5.4.4.2). Catalysed by menaquinone-specific isochorismate synthase: R3I39_04355.
2) Isochorismate => 2-Succinyl-5-enolpyruvyl-6-hydroxy-3-cyclohexene-1-carboxylate. Isochorismate + 2-Oxoglutarate <=> 2-Succinyl-5-enolpyruvyl-6-hydroxy-3-cyclohexene-1-carboxylate + CO2 (R08165, EC 2.2.1.9). Catalysed by 2-succinyl-5-enolpyruvyl-6-hydroxy-3-cyclohexene-1-carboxylate synthase: menD (R3I39_04345).
3) 2-Succinyl-5-enolpyruvyl-6-hydroxy-3-cyclohexene-1-carboxylate => (1R,6R)-6-Hydroxy-2-succinylcyclohexa-2,4-diene-1-carboxylate. Reaction R08166.
4) (1R,6R)-6-Hydroxy-2-succinylcyclohexa-2,4-diene-1-carboxylate => 2-Succinylbenzoate. 2-Succinylbenzoate + H2O <=> (1R,6R)-6-Hydroxy-2-succinylcyclohexa-2,4-diene-1-carboxylate (R04031, EC 4.2.1.113). Catalysed by o-succinylbenzoate synthase: R3I39_04340.
5) 2-Succinylbenzoate => 2-Succinylbenzoyl-CoA. ATP + 2-Succinylbenzoate + CoA <=> AMP + Diphosphate + 2-Succinylbenzoyl-CoA (R04030, EC 6.2.1.26). Catalysed by o-succinylbenzoate---CoA ligase: R3I39_04275.
6) 2-Succinylbenzoyl-CoA <=> 1,4-Dihydroxy-2-naphthoyl-CoA. 2-Succinylbenzoyl-CoA <=> 1,4-Dihydroxy-2-naphthoyl-CoA + H2O (R07263, EC 4.1.3.36). Catalysed by naphthoate synthase: R3I39_04290.
7) 1,4-Dihydroxy-2-naphthoyl-CoA => 1,4-Dihydroxy-2-naphthoate. Reaction R07262.
8) 1,4-Dihydroxy-2-naphthoate + all-trans-Polyprenyl diphosphate => Demethylmenaquinol. all-trans-Polyprenyl diphosphate + 1,4-Dihydroxy-2-naphthoate <=> Demethylmenaquinol + Diphosphate + CO2 (R10757, EC 2.5.1.74). Catalysed by 1,4-dihydroxy-2-naphthoate polyprenyltransferase: R3I39_04280.
9) Demethylmenaquinol => Menaquinol. Demethylmenaquinol + S-Adenosyl-L-methionine <=> Menaquinol + S-Adenosyl-L-homocysteine (R09736, EC 2.1.1.163). Catalysed by demethylmenaquinone methyltransferase / 2-methoxy-6-polyprenyl-1,4-benzoquinol methylase: R3I39_04360.

## Further reactions
* 2-Methoxy-6-all-trans-polyprenyl-1,4-benzoquinol => 5-Methoxy-2-methyl-3-(all-trans-polyprenyl)benzene-1,4-diol. S-Adenosyl-L-methionine + 2-Methoxy-6-all-trans-polyprenyl-1,4-benzoquinol <=> S-Adenosyl-L-homocysteine + 5-Methoxy-2-methyl-3-(all-trans-polyprenyl)benzene-1,4-diol (R09737, EC 2.1.1.201). Catalysed by demethylmenaquinone methyltransferase / 2-methoxy-6-polyprenyl-1,4-benzoquinol methylase: R3I39_04360.
* 2-Polyprenyl-6-methoxy-1,4-benzoquinone + S-Adenosyl-L-methionine <=> 2-Polyprenyl-3-methyl-6-methoxy-1,4-benzoquinone + S-Adenosyl-L-homocysteine (R08774). Catalysed by demethylmenaquinone methyltransferase / 2-methoxy-6-polyprenyl-1,4-benzoquinol methylase: R3I39_04360.
